Organism: Secale cereale
Source: MapMan bin assignment (PLAZA 5.0)

Genes assigned to this bin (3):
- GWHGASIY009347
- GWHGASIY038211
- GWHGASIY039499

MapMan bin: Multi-process regulation > TOR (Target Of Rapamycin) signalling > TOR kinase substrates > S6K-dependent protein translation regulator (MRF)
Identifier: 27.10.2.2
Parent bin: Multi-process regulation > TOR (Target Of Rapamycin) signalling > TOR kinase substrates
